MapMan bin: Amino acid metabolism > biosynthesis > shikimate family > tryptophan > anthranilate synthase heterodimer > subunit alpha
Species: Salvia bowleyana
Database: MapMan bin assignment (PLAZA 5.0)
Identifier: 4.1.5.3.1.1
Parent bin: Amino acid metabolism > biosynthesis > shikimate family > tryptophan > anthranilate synthase heterodimer

Genes assigned to this bin (2):
- SalBow6G5600
- SalBow2G0853
